L-valine biosynthesis in Paenibacillus herberti

Class: Amino-acid biosynthesis. Proteins placed by automatic annotation (unreviewed entries).

Sub-pathway: L-valine from pyruvate
Step 1 of 4: acetolactate synthase (EC 2.2.1.6). Genes: CGZ75_11690 (A0A229P4N2), ilvB (CGZ75_11695, A0A229P597)
  2 pyruvate + H(+) = (2S)-2-acetolactate + CO2 [RHEA:25249]
Step 2 of 4: ketol-acid reductoisomerase (NADP(+)) (EC 1.1.1.86); ketol-acid reductoisomerase [NAD(P)(+)] (EC 1.1.1.383). Genes: ilvC (CGZ75_11685, A0A229P5Q1)
  (2R)-2,3-dihydroxy-3-methylbutanoate + NADP(+) = (2S)-2-acetolactate + NADPH + H(+) [RHEA:22068]
  (2R,3R)-2,3-dihydroxy-3-methylpentanoate + NADP(+) = (S)-2-ethyl-2-hydroxy-3-oxobutanoate + NADPH + H(+) [RHEA:13493]
Step 3 of 4: dihydroxy-acid dehydratase (EC 4.2.1.9). Genes: ilvD (CGZ75_01435, A0A229NZS7)
  (2R,3R)-2,3-dihydroxy-3-methylpentanoate = (S)-3-methyl-2-oxopentanoate + H2O [RHEA:27694]
  (2R)-2,3-dihydroxy-3-methylbutanoate = 3-methyl-2-oxobutanoate + H2O [RHEA:24809]
Step 4 of 4: branched-chain-amino-acid transaminase (EC 2.6.1.42). Genes: CGZ75_18470 (A0A229NY77)
  L-isoleucine + 2-oxoglutarate = (S)-3-methyl-2-oxopentanoate + L-glutamate [RHEA:24801]
  L-leucine + 2-oxoglutarate = 4-methyl-2-oxopentanoate + L-glutamate [RHEA:18321]
  L-valine + 2-oxoglutarate = 3-methyl-2-oxobutanoate + L-glutamate [RHEA:24813]
